tRNA modification in Pseudomonas syringae pv. syringae B728a

Genome GCF_000012245.1 (Gammaproteobacteria); 44 of 67 orthologous groups present.

- DusA, tRNA-dihydrouridine synthase (COG0042; EC 1.3.1.91): PSYR_RS10060 (WP_011267331.1, 339 aa), PSYR_RS10310 (WP_011267361.1, 321 aa), PSYR_RS22825 (WP_003399694.1, 337 aa)
  (1) 5,6-dihydrouridine(20) in tRNA + NADP(+) = uridine(20) in tRNA + NADPH + H(+). (2) 5,6-dihydrouridine(20) in tRNA + NAD(+) = uridine(20) in tRNA + NADH + H(+)
- MiaA, tRNA A37 N6-isopentenylltransferase MiaA (COG0324; EC 2.5.1.75): PSYR_RS02950 (WP_011266496.1, 323 aa)
  adenosine(37) in tRNA + dimethylallyl diphosphate = N(6)-dimethylallyladenosine(37) in tRNA + diphosphate
- MiaB, tRNA A37 methylthiotransferase MiaB (COG0621; EC 2.8.4.3): PSYR_RS07200 (WP_011266994.1, 447 aa), PSYR_RS22530 (WP_003368786.1, 442 aa)
  N(6)-dimethylallyladenosine(37) in tRNA + (sulfur carrier)-SH + AH2 + 2 S-adenosyl-L-methionine = 2-methylsulfanyl-N(6)-dimethylallyladenosine(37) in tRNA + (sulfur carrier)-H + 5'-deoxyadenosine + L-methionine + A + S-adenosyl-L-homocysteine + 2 H(+)
- MiaE, tRNA isopentenyl-2-thiomethyl-A37 hydroxylase MiaE (COG4445): PSYR_RS08990 (WP_003368536.1, 203 aa)
- TsaB, tRNA A37 threonylcarbamoyladenosine modification protein TsaB (COG1214): PSYR_RS06835 (WP_011266959.1, 224 aa)
- TsaC, tRNA A37 threonylcarbamoyladenosine synthetase subunit TsaC/SUA5/YrdC (COG0009; EC 2.7.7.87): PSYR_RS00120 (WP_003340101.1, 185 aa), PSYR_RS18520 (WP_003404133.1, 209 aa)
  L-threonine + hydrogencarbonate + ATP = L-threonylcarbamoyladenylate + diphosphate + H2O
- TsaD, tRNA A37 threonylcarbamoyltransferase TsaD (COG0533; EC 2.3.1.234): PSYR_RS24055 (WP_003394970.1, 341 aa)
  L-threonylcarbamoyladenylate + adenosine(37) in tRNA = N(6)-L-threonylcarbamoyladenosine(37) in tRNA + AMP + H(+)
- TsaE, tRNA A37 threonylcarbamoyladenosine biosynthesis protein TsaE (COG0802): PSYR_RS02935 (WP_024660843.1, 156 aa)
- TcdA, tRNA A37 threonylcarbamoyladenosine dehydratase (COG1179): PSYR_RS06900 (WP_004406281.1, 276 aa)
- Bud32, tRNA A37 threonylcarbamoyltransferase component Bud32 (COG3642): PSYR_RS02705 (WP_011266462.1, 268 aa), PSYR_RS02710 (WP_011266463.1, 244 aa), PSYR_RS02715 (WP_011266464.1, 259 aa), PSYR_RS02720 (WP_011266465.1, 481 aa), PSYR_RS02765 (WP_024640320.1, 212 aa)
- TrmB, tRNA G46 N7-methylase TrmB (COG0220; EC 2.1.1.33): PSYR_RS00620 (WP_011266204.1, 350 aa), PSYR_RS24615 (WP_213582310.1, 215 aa)
  guanosine(46) in tRNA + S-adenosyl-L-methionine = N(7)-methylguanosine(46) in tRNA + S-adenosyl-L-homocysteine
- TrmD, tRNA G37 N-methylase TrmD (COG0336; EC 2.1.1.228): PSYR_RS06655 (WP_002552523.1, 250 aa)
  guanosine(37) in tRNA + S-adenosyl-L-methionine = N(1)-methylguanosine(37) in tRNA + S-adenosyl-L-homocysteine + H(+)
- MnmA, tRNA U34 2-thiouridine synthase MnmA/TrmU, contains the PP-loop ATPase domain (COG0482; EC 2.8.1.13): PSYR_RS16495 (WP_011268273.1, 376 aa)
  S-sulfanyl-L-cysteinyl-[protein] + uridine(34) in tRNA + AH2 + ATP = 2-thiouridine(34) in tRNA + L-cysteinyl-[protein] + A + AMP + diphosphate + H(+)
- MnmC, tRNA U34 5-methylaminomethyl-2-thiouridine-forming methyltransferase MnmC (COG4121; EC 2.1.1.61): PSYR_RS19355 (WP_011268624.1, 665 aa)
  5-aminomethyl-2-thiouridine(34) in tRNA + S-adenosyl-L-methionine = 5-methylaminomethyl-2-thiouridine(34) in tRNA + S-adenosyl-L-homocysteine + H(+)
- MnmE, tRNA U34 5-carboxymethylaminomethyl modifying GTPase MnmE/TrmE (COG0486): PSYR_RS26685 (WP_011269445.1, 456 aa)
- MnmG, tRNA U34 5-carboxymethylaminomethyl modifying enzyme MnmG/GidA (COG0445): PSYR_RS26680 (WP_003401418.1, 630 aa)
- PcnB, tRNA nucleotidyltransferase/poly(A) polymerase (COG0617; EC 2.7.7.72): PSYR_RS04295 (WP_003345072.1, 467 aa), PSYR_RS24035 (WP_011269138.1, 408 aa)
  a tRNA precursor + 2 CTP + ATP = a tRNA with a 3' CCA end + 3 diphosphate
- QueA, S-adenosylmethionine:tRNA-ribosyltransferase-isomerase (queuine synthetase) (COG0809; EC 2.4.99.17): PSYR_RS06370 (WP_011266902.1, 354 aa)
  7-aminomethyl-7-carbaguanosine(34) in tRNA + S-adenosyl-L-methionine = epoxyqueuosine(34) in tRNA + adenine + L-methionine + 2 H(+)
- QueC, 7-cyano-7-deazaguanine synthase (queuosine biosynthesis) (COG0603; EC 6.3.4.20): PSYR_RS07345 (WP_003390955.1, 229 aa)
  7-carboxy-7-carbaguanine + NH4(+) + 2 ATP = 7-cyano-7-carbaguanine + 2 AMP + 2 diphosphate + 2 H(+)
- QueD, 6-pyruvoyl-tetrahydropterin synthase (COG0720; EC 4.1.2.50): PSYR_RS16620 (WP_011268282.1, 118 aa)
  7,8-dihydroneopterin 3'-triphosphate + H2O = 6-carboxy-5,6,7,8-tetrahydropterin + triphosphate + acetaldehyde + 2 H(+)
- QueE, 7-carboxy-7-deazaguanine synthase NrdG/QueE (COG0602; EC:4.3.99.3): PSYR_RS07340 (WP_011267001.1, 215 aa)
  6-carboxy-5,6,7,8-tetrahydropterin + H(+) = 7-carboxy-7-carbaguanine + NH4(+)
- QueFC, NADPH-dependent 7-cyano-7-deazaguanine reductase QueF, C-terminal domain (COG0780; EC 1.7.1.13): PSYR_RS09910 (WP_011267308.1, 276 aa)
  7-aminomethyl-7-carbaguanine + 2 NADP(+) = 7-cyano-7-carbaguanine + 2 NADPH + 3 H(+)
- QueG, Epoxyqueuosine reductase QueG (queuosine biosynthesis) (COG1600; EC 1.17.99.6): PSYR_RS02925 (WP_011266491.1, 362 aa)
  epoxyqueuosine(34) in tRNA + AH2 = queuosine(34) in tRNA + A + H2O
- SelU, tRNA 2-selenouridine synthase SelU, contains rhodanese domain (COG2603; EC 2.5.1.-): PSYR_RS03625 (WP_011266576.1, 366 aa)
- SpoU, tRNA G18 (ribose-2'-O)-methylase SpoU (COG0566; EC 2.1.1.34): PSYR_RS03010 (WP_003414481.1, 251 aa)
  guanosine(18) in tRNA + S-adenosyl-L-methionine = 2'-O-methylguanosine(18) in tRNA + S-adenosyl-L-homocysteine + H(+)
- TadA, tRNA(Arg) A34 adenosine deaminase TadA (COG0590; EC 3.5.4.33): PSYR_RS06570 (WP_011266922.1, 169 aa), PSYR_RS19530 (WP_003393272.1, 145 aa)
  adenosine(34) in tRNA + H2O + H(+) = inosine(34) in tRNA + NH4(+)
- RluF, tRNA(Tyr)-35 pseudouridylate synthase RluF (COG1187): PSYR_RS07190 (WP_011266992.1, 236 aa), PSYR_RS18500 (WP_003314721.1, 409 aa), PSYR_RS20605 (WP_011268769.1, 230 aa), PSYR_RS22485 (WP_003399826.1, 210 aa)
- Tgt, Queuine/archaeosine tRNA-ribosyltransferase (COG0343; EC 2.4.2.29): PSYR_RS06375 (WP_004406509.1, 371 aa)
  7-aminomethyl-7-carbaguanine + guanosine(34) in tRNA = 7-aminomethyl-7-carbaguanosine(34) in tRNA + guanine
- TilS, tRNA(Ile)-lysidine synthase TilS/MesJ or tRNA-C32 2-thiocytidine synthase TtcA (COG0037; EC 6.3.4.19;EC 2.8.1.-): PSYR_RS07035 (WP_011266981.1, 445 aa), PSYR_RS19140 (WP_011268597.1, 274 aa)
  cytidine(34) in tRNA(Ile2) + L-lysine + ATP = lysidine(34) in tRNA(Ile2) + AMP + diphosphate + H(+)
- Trm4, tRNA-C34 or C48 C5-methylase Trm4/Trm9 (COG0144; EC:2.1.1.229;EC 2.1.1.-): PSYR_RS00095 (WP_011266131.1, 448 aa)
  5-(carboxymethyl)uridine(34) in tRNA + S-adenosyl-L-methionine = 5-(2-methoxy-2-oxoethyl)uridine(34) in tRNA + S-adenosyl-L-homocysteine
- Trm7, tRNA-C32/G34 (ribose-2'-O)-methylase Trm7 (COG0293; EC 2.1.1.205): PSYR_RS21680 (WP_003313635.1, 216 aa)
  cytidine(32)/guanosine(34) in tRNA + 2 S-adenosyl-L-methionine = 2'-O-methylcytidine(32)/2'-O-methylguanosine(34) in tRNA + 2 S-adenosyl-L-homocysteine + 2 H(+)
- TrmA, tRNA/tmRNA/rRNA uracil-C5-methylase, TrmA/RlmC/RlmD family (COG2265; EC 2.1.1.35;EC 2.1.1.189;EC 2.1.1.190): PSYR_RS19095 (WP_011268593.1, 451 aa), PSYR_RS22210 (WP_011268939.1, 361 aa)
  uridine(54) in tRNA + S-adenosyl-L-methionine = 5-methyluridine(54) in tRNA + S-adenosyl-L-homocysteine + H(+); uridine(747) in 23S rRNA + S-adenosyl-L-methionine = 5-methyluridine(747) in 23S rRNA + S-adenosyl-L-homocysteine + H(+); uridine(1939) in 23S rRNA + S-adenosyl-L-methionine = 5-methyluridine(1939) in 23S rRNA + S-adenosyl-L-homocysteine + H(+)
- TrmJ, tRNA-C32,U32 (ribose-2'-O)-methylase TrmJ or a related methyltransferase (COG0565; EC 2.1.1.200): PSYR_RS06405 (WP_004406500.1, 254 aa)
  (1) cytidine(32) in tRNA + S-adenosyl-L-methionine = 2'-O-methylcytidine(32) in tRNA + S-adenosyl-L-homocysteine + H(+). (2) uridine(32) in tRNA + S-adenosyl-L-methionine = 2'-O-methyluridine(32) in tRNA + S-adenosyl-L-homocysteine + H(+)
- Dcm, tRNA-C38 C5-methylase DNMT2/TRDMT1 (COG0270; EC 2.1.1.204): PSYR_RS07440 (WP_011267012.1, 471 aa), PSYR_RS14645 (WP_011268015.1, 684 aa), PSYR_RS14730 (WP_011268028.1, 710 aa)
  cytidine(38) in tRNA + S-adenosyl-L-methionine = 5-methylcytidine(38) in tRNA + S-adenosyl-L-homocysteine + H(+)
- CmoM, tRNA-U34 5-carboxymethoxyuridine methylase CmoM (COG2227; EC:2.1.1.-): PSYR_RS01710 (WP_011266326.1, 226 aa), PSYR_RS01805 (WP_011266341.1, 208 aa), PSYR_RS03320 (WP_004407968.1, 249 aa), PSYR_RS04775 (WP_004419150.1, 646 aa), PSYR_RS18865 (WP_003369710.1, 232 aa)
- TapT, tRNA-U47 aminocarboxypropyltransferase TapT (COG1187; EC:2.5.1.25): PSYR_RS07190 (WP_011266992.1, 236 aa), PSYR_RS18500 (WP_003314721.1, 409 aa), PSYR_RS20605 (WP_011268769.1, 230 aa), PSYR_RS22485 (WP_003399826.1, 210 aa)
  a uridine in tRNA + S-adenosyl-L-methionine = a 3-[(3S)-3-amino-3-carboxypropyl]uridine in tRNA + S-methyl-5'-thioadenosine + H(+)
- TrmK, tRNA-A22 N1-methylase (COG2384; EC 2.1.1.217): PSYR_RS22445 (WP_032611363.1, 224 aa)
  adenosine(22) in tRNA + S-adenosyl-L-methionine = N(1)-methyladenosine(22) in tRNA + S-adenosyl-L-homocysteine + H(+)
- TrmL, tRNA(Leu) C34 or U34 (ribose-2'-O)-methylase TrmL, contains SPOUT domain (COG0219; EC 2.1.1.207): PSYR_RS08165 (WP_003317406.1, 166 aa), PSYR_RS25365 (WP_004407330.1, 151 aa)
  (1) cytidine(34) in tRNA + S-adenosyl-L-methionine = 2'-O-methylcytidine(34) in tRNA + S-adenosyl-L-homocysteine + H(+). (2) 5-carboxymethylaminomethyluridine(34) in tRNA(Leu) + S-adenosyl-L-methionine = 5-carboxymethylaminomethyl-2'-O-methyluridine(34) in tRNA(Leu) + S-adenosyl-L-homocysteine + H(+)
- TrmN6, tRNA1(Val) A37 N6-methylase TrmN6 (COG4123; EC 2.1.1.223): PSYR_RS07605 (WP_011267037.1, 483 aa)
  adenosine(37) in tRNA1(Val) + S-adenosyl-L-methionine = N(6)-methyladenosine(37) in tRNA1(Val) + S-adenosyl-L-homocysteine + H(+)
- TrmO, tRNA (Thr-GGU) A37 N6-methylase (COG1720; EC 2.1.1.-): PSYR_RS07180 (WP_011266991.1, 230 aa)
- Trm14, tRNA-G6 N2-methylase Trm14 (COG0116; EC 2.1.1.256): PSYR_RS10970 (WP_011267439.1, 750 aa)
  guanosine(6) in tRNA + S-adenosyl-L-methionine = N(2)-methylguanosine(6) in tRNA + S-adenosyl-L-homocysteine + H(+)
- TruA, tRNA-U38,U39,U40 pseudouridine synthase TruA (COG0101; EC 5.4.99.12): PSYR_RS08650 (WP_004408281.1, 274 aa)
  uridine(38/39/40) in tRNA = pseudouridine(38/39/40) in tRNA
- TruB, tRNA-U55 pseudouridine synthase TruB (COG0130; EC 5.4.99.25): PSYR_RS21620 (WP_003400189.1, 305 aa)
  uridine(55) in tRNA = pseudouridine(55) in tRNA
- TruD, tRNA(Glu) U13 pseudouridine synthase TruD (COG0585; EC 5.4.99.27): PSYR_RS07085 (WP_011266986.1, 352 aa)
  uridine(13) in tRNA = pseudouridine(13) in tRNA
Not found in this genome: Pcc1 (COG2892), Trm11 (COG1041), CCA1 (COG1746), Cgi121 (COG1617), Gcd14 (COG2519), Pus10 (COG1258), SEN2 (COG1676), Tan1 (COG1818), Thg1 (COG4021), TiaS (COG1571), TmcA (COG1444), TmcAL (COG1323), Trl1 (COG5324), Trm5 (COG2520), TrmFO (COG1206), CmoB (COG0500), TrmR (COG4122), TrmY (COG1901), Trm1 (COG1867), Trm10 (COG2419), Tyw1 (COG0731), Tyw3 (COG1590),  (COG2117)
